TRNA-queuosine biosynthesis in Paramylibacter kogurei

Class: tRNA modification. Proteins placed by automatic annotation (unreviewed entries).

Member: tRNA-guanosine(34) preQ1 transglycosylase (EC 2.4.2.29). Genes: tgt (BFP76_05220, A0A2G5K4Y0)
  7-aminomethyl-7-carbaguanine + guanosine(34) in tRNA = 7-aminomethyl-7-carbaguanosine(34) in tRNA + guanine [RHEA:24104]
Member: S-adenosylmethionine:tRNA ribosyltransferase-isomerase (EC 2.4.99.17). Genes: queA (BFP76_06325, A0A2G5K5I9)
  7-aminomethyl-7-carbaguanosine(34) in tRNA + S-adenosyl-L-methionine = epoxyqueuosine(34) in tRNA + adenine + L-methionine + 2 H(+) [RHEA:32155]
